External stimuli response > light > UV-B light > UVR8-mediated photoperception > photoreceptor *(UVR8)
Solanum tuberosum, MapMan bin assignment (Mercator4 v7, UniTato)

Identifier: 26.1.3.1.1
Parent bin: External stimuli response > light > UV-B light > UVR8-mediated photoperception

Genes assigned to this bin (1):
- Soltu.DM.05G013520
